AGORA2 Paeniclostridium sordellii UMC4401: Propanoate metabolism
Organism: Paeniclostridium sordellii UMC4401
9 reactions and 6 genes.
Reactions are grouped by the subsystem they have in other AGORA2 strains.

- Succinyl-CoA <-> (R)-methylmalonyl-CoA(5-) in the cytoplasm. Methylmalonyl-CoA mutase (EC 5.4.99.2), encoded by Paeniclostridium_sordellii_UMC4401__.RAST.CDS.862.
- (R)-methylmalonyl-CoA(5-) <-> (S)-methylmalonyl-CoA(5-) in the cytoplasm. methylmalonyl-CoA epimerase (EC 5.1.99.1), encoded by Paeniclostridium_sordellii_UMC4401__.RAST.CDS.865.
- 2-Oxobutanoate + CoA -> Formate + Propanoyl-CoA in the cytoplasm. 2-Oxobutanoate formate lyase (EC 2.3.1.54), encoded by Paeniclostridium_sordellii_UMC4401__.RAST.CDS.778 or Paeniclostridium_sordellii_UMC4401__.RAST.CDS.1907 or Paeniclostridium_sordellii_UMC4401__.RAST.CDS.3132.
- H2O + Oxaloacetate + Propanoyl-CoA -> 2-methylcitrate(3-) + CoA + H+ in the cytoplasm. 2-Methylcitrate Synthase (EC 2.3.3.5), no gene assigned.
- 2-methylcitrate(3-) -> (Z)-but-2-ene-1,2,3-tricarboxylate + H2O in the cytoplasm. 2-methylcitrate dehydratase (EC 4.2.1.79), no gene assigned.
- (Z)-but-2-ene-1,2,3-tricarboxylate + H2O <-> (2S,3R)-3-hydroxybutane-1,2,3-tricarboxylate in the cytoplasm. 2-Methylisocitrate Dehydratase (EC 4.2.1.99), no gene assigned.
- (2S,3R)-3-hydroxybutane-1,2,3-tricarboxylate <-> Pyruvate + Succinate in the cytoplasm. methylisocitrate lyase (EC 4.1.3.30), no gene assigned.
- phosphate + Propanoyl-CoA -> CoA + Propanoyl phosphate in the cytoplasm. Phosphate acetyltransferase (EC 2.3.1.8), no gene assigned.
- ADP + Propanoyl phosphate <-> ATP + Propionate in the cytoplasm. Propionate kinase (EC 2.7.2.1), encoded by Paeniclostridium_sordellii_UMC4401__.RAST.CDS.2410.